Clusters of the STRING functional association network
Organism: Zea mays

STELLO-like, and Citrate dehydratase activity: LOC103647124, A0A1D6H2F2, Si687004h04, A0A1D6J2H2, A0A1D6LF97, LOC103630318
Glycine, serine and threonine metabolism, and D-isomer specific 2-hydroxyacid dehydrogenase, NAD binding domain: LOC100274124, LOC103645840, LOC100192687, A0A1D6E671, LOC103646852, IDP866, A0A1D6EXF8, A0A1D6F1R2, A0A1D6FA18, A0A1D6GQJ2, A0A1D6IDT8, A0A1D6K3U0, LOC103637470, A0A1D6K7W5, LOC100281069, A0A1D6KIG3, A0A1D6KIH4, A0A1D6KII7, A0A1D6KII8, A0A1D6KLF6, A0A1D6KNM8, A0A1D6LGX3, Pco079415(520), LOC100283154, Pco128913, B4F987_MAIZE, B4FA28_MAIZE, Gpm584, B4FTJ7_MAIZE, CHL, Si707066f01, B6SLR7_MAIZE, B6TA00_MAIZE, B6THZ8_MAIZE, C0P5R8_MAIZE, C0P6C5_MAIZE, C0PLN9_MAIZE, K7TY02_MAIZE, K7VC32_MAIZE, LIP, SGAT_MAIZE
D-isomer specific 2-hydroxyacid dehydrogenase, NAD binding domain, and Aminotransferase class-V, pyridoxal-phosphate binding site: LOC103645840, LOC100192687, LOC103646852, IDP866, A0A1D6F1R2, A0A1D6FA18, A0A1D6GQJ2, A0A1D6IDT8, LOC103637470, LOC100281069, A0A1D6KIG3, A0A1D6KIH4, A0A1D6KII8, A0A1D6KLF6, A0A1D6KNM8, A0A1D6LGX3, Pco079415(520), Pco128913, B4FA28_MAIZE, Gpm584, Si707066f01, B6SLR7_MAIZE, C0P5R8_MAIZE, C0PLN9_MAIZE, K7TY02_MAIZE, LIP, SGAT_MAIZE
Mixed, incl. D-isomer specific 2-hydroxyacid dehydrogenase, NAD binding domain, and Aminotransferase class-V, pyridoxal-phosphate binding site: LOC103645840, LOC100192687, A0A1D6FA18, A0A1D6IDT8, LOC103637470, LOC100281069, A0A1D6KIG3, A0A1D6KIH4, A0A1D6KII8, A0A1D6KNM8, A0A1D6LGX3, Pco079415(520), Pco128913, B4FA28_MAIZE, Gpm584, Si707066f01, B6SLR7_MAIZE, C0P5R8_MAIZE, C0PLN9_MAIZE, K7TY02_MAIZE, LIP, SGAT_MAIZE
Mixed, incl. Serine-pyruvate transaminase activity, and Malate synthase: LOC100192687, A0A1D6FA18, A0A1D6IDT8, LOC100281069, A0A1D6KIG3, A0A1D6KII8, LIP
Serine biosynthesis, and Serine-pyruvate transaminase activity: LOC103645840, LOC103637470, A0A1D6KIH4, A0A1D6KNM8, A0A1D6LGX3, Pco079415(520), Gpm584, Si707066f01, C0PLN9_MAIZE, SGAT_MAIZE
Serine biosynthesis: LOC103645840, Pco079415(520), Gpm584, Si707066f01, C0PLN9_MAIZE
MTOX family, and Aromatic amino acid beta-eliminating lyase/threonine aldolase: LOC100274124, A0A1D6E671, A0A1D6K3U0, A0A1D6K7W5, LOC100283154, B4F987_MAIZE, B4FTJ7_MAIZE, B6TA00_MAIZE, B6THZ8_MAIZE, C0P6C5_MAIZE, K7VC32_MAIZE
MTOX family, and Low specificity L-threonine aldolase: LOC100274124, A0A1D6E671, A0A1D6K3U0, B4F987_MAIZE, B4FTJ7_MAIZE, K7VC32_MAIZE
De novo IMP biosynthetic process, and Serine family amino acid catabolic process: LOC103648345, Cl56262_1, A0A1D6EZJ7, A0A1D6F7U6, A0A1D6FLE9, A0A1D6FQP9, A0A1D6FUJ6, A0A1D6G693, CL9311_1, A0A1D6H1L0, A0A1D6HFB8, A0A1D6HUQ8, A0A1D6I5L0, A0A1D6I659, A0A1D6I8I3, A0A1D6IA27, LOC100192785, A0A1D6IUW7, A0A1D6IYL8, A0A1D6KEN9, LOC100192064, A0A1D6L9V2, A0A1D6LBY3, A0A1D6LRA7, A0A1D6M0B3, A0A1D6M0Q5, LOC103630426, A0A1D6MBD5, A0A1D6ME90, A0A1D6MHA0, A0A1D6MQV8, LOC100281060, A0A1D6N9Q4, LOC103638939, A0A1D6PML4, A0A1X7YEC2, B4FNP2_MAIZE, Pco129446, B4FUR6_MAIZE, IDP86, IDP232, B7ZXD5_MAIZE, PURA-2, C0PFX3_MAIZE, K7TIN2_MAIZE, K7TSD2_MAIZE, K7TZ76_MAIZE, K7VV41_MAIZE
De novo IMP biosynthetic process: LOC103648345, A0A1D6F7U6, A0A1D6FQP9, A0A1D6G693, A0A1D6H1L0, A0A1D6HFB8, A0A1D6I659, A0A1D6IA27, A0A1D6IYL8, LOC100192064, A0A1D6LRA7, A0A1D6M0B3, A0A1D6M0Q5, LOC103630426, A0A1D6MBD5, A0A1D6ME90, A0A1D6MHA0, LOC100281060, A0A1D6N9Q4, B4FNP2_MAIZE, IDP86, PURA-2, C0PFX3_MAIZE, K7VV41_MAIZE
De novo IMP biosynthetic process: LOC103648345, A0A1D6F7U6, A0A1D6FQP9, A0A1D6H1L0, A0A1D6HFB8, A0A1D6I659, A0A1D6IYL8, LOC100192064, A0A1D6M0B3, A0A1D6M0Q5, LOC103630426, A0A1D6MBD5, A0A1D6ME90, A0A1D6MHA0, LOC100281060, B4FNP2_MAIZE, IDP86, C0PFX3_MAIZE, K7VV41_MAIZE
De novo IMP biosynthetic process: LOC103648345, A0A1D6F7U6, A0A1D6IYL8, LOC100192064, A0A1D6M0B3, A0A1D6M0Q5, A0A1D6MHA0, B4FNP2_MAIZE, IDP86, C0PFX3_MAIZE, K7VV41_MAIZE
Mixed, incl. PurM-like, C-terminal domain, and PurE domain: LOC100192064, A0A1D6M0B3, A0A1D6M0Q5, B4FNP2_MAIZE, C0PFX3_MAIZE, K7VV41_MAIZE
Mixed, incl. Phosphoribosylaminoimidazolesuccinocarboxamide synthase activity, and PurM-like, N-terminal domain: A0A1D6FQP9, A0A1D6H1L0, A0A1D6HFB8, A0A1D6I659, LOC103630426
Serine family amino acid catabolic process, and Tetrahydrofolate interconversion: Cl56262_1, A0A1D6EZJ7, A0A1D6FLE9, A0A1D6FUJ6, CL9311_1, A0A1D6HUQ8, A0A1D6I5L0, A0A1D6I8I3, LOC100192785, A0A1D6IUW7, A0A1D6KEN9, A0A1D6LBY3, A0A1D6MQV8, LOC103638939, A0A1D6PML4, A0A1X7YEC2, Pco129446, B4FUR6_MAIZE, IDP232, B7ZXD5_MAIZE, K7TIN2_MAIZE, K7TSD2_MAIZE, K7TZ76_MAIZE
Serine family amino acid catabolic process, and Formyl transferase: Cl56262_1, CL9311_1, A0A1D6HUQ8, A0A1D6I5L0, A0A1D6I8I3, A0A1D6IUW7, A0A1D6LBY3, A0A1D6MQV8, LOC103638939, A0A1D6PML4, A0A1X7YEC2, Pco129446, B4FUR6_MAIZE, IDP232, K7TIN2_MAIZE, K7TSD2_MAIZE, K7TZ76_MAIZE
Glycine catabolic process, and At4g14100-like: A0A1D6HUQ8, A0A1D6I8I3, A0A1D6IUW7, A0A1D6MQV8, LOC103638939, A0A1X7YEC2, B4FUR6_MAIZE, IDP232, K7TIN2_MAIZE, K7TZ76_MAIZE
Glycine cleavage complex: A0A1D6I8I3, LOC103638939, B4FUR6_MAIZE, K7TIN2_MAIZE, K7TZ76_MAIZE
Serine hydroxymethyltransferase, and Formyl transferase: Cl56262_1, CL9311_1, A0A1D6I5L0, A0A1D6PML4, K7TSD2_MAIZE
Folic acid-containing compound biosynthetic process, and Pyrimidine deoxyribonucleoside triphosphate metabolic process: Cl315_1, Cl581_1, DRTS-2, Cl4945_1, A0A1D6GAU5, A0A1D6H505, A0A1D6HRT5, Fgp1, A0A1D6K6D7, A0A1D6KCE1, LOC103643202, A0A1D6KRC8, A0A1D6KYW8, A0A1D6MXE6, A0A1D6PLG9, Umc1821, A0A1D6Q1Q2, B4FH02_MAIZE, B4FPQ2_MAIZE, B7ZZT5_MAIZE, B8A1T6_MAIZE, Si605087f07a, DRTS
Deoxyribose phosphate biosynthetic process, and DNA synthesis: DRTS-2, A0A1D6GAU5, A0A1D6HRT5, A0A1D6K6D7, A0A1D6KCE1, A0A1D6KYW8, Umc1821, A0A1D6Q1Q2, B7ZZT5_MAIZE, DRTS
Thymidylate synthase: DRTS-2, A0A1D6K6D7, A0A1D6KCE1, Umc1821, A0A1D6Q1Q2
GTP cyclohydrolase I, C-terminal/NADPH-dependent 7-cyano-7-deazaguanine reductase: Cl581_1, LOC103643202, B4FH02_MAIZE, B4FPQ2_MAIZE, B8A1T6_MAIZE
Purine metabolism: LOC103645947, A0A1D6E5Z5, LOC103646230, Aprt1, LOC109944053, A0A1D6F3Q6, A0A1D6G329, A0A1D6H6N6, LOC100283282, A0A1D6HED2, Cl12258_2b, A0A1D6HVN8, LOC103632249, A0A1D6IBV3, A0A1D6IJF7, A0A1D6IP63, Cl15126_1, A0A1D6K135, A0A1D6K1Q0, PURA, LOC103644011, LOC100502278, A0A1D6MEM8, LOC103650626, A0A1D6NHS6, A0A1D6NVH1, IDP310, A0A1D6PRL0, A0A1D6PZP4, A0A1D6Q048, A0A1D6Q252, Pco123975, A0A1X7YIH6, A0A1X7YIL0, B4FAZ9_MAIZE, B4FEF8_MAIZE, B4FFH8_MAIZE, ndpk1, B4FLB2_MAIZE, Pco061446a, B4FSA1_MAIZE, TIDP3667, Cl30467_1, B4FWF1_MAIZE, B6T319_MAIZE, Pco148511, C0P766_MAIZE, Pco069028, C0PLU9_MAIZE, Pco111761(65), C4J306_MAIZE, K7U557_MAIZE, K7UH13_MAIZE, K7VAA1_MAIZE, K7W7U8_MAIZE, PURA-3
Purine metabolism: LOC103645947, A0A1D6E5Z5, Aprt1, A0A1D6F3Q6, A0A1D6G329, LOC100283282, A0A1D6HVN8, A0A1D6IP63, A0A1D6K135, A0A1D6K1Q0, PURA, LOC103644011, LOC103650626, A0A1D6NVH1, IDP310, A0A1D6PRL0, A0A1D6Q252, B4FFH8_MAIZE, B4FLB2_MAIZE, Pco061446a, TIDP3667, Cl30467_1, B4FWF1_MAIZE, Pco148511, C0P766_MAIZE, C0PLU9_MAIZE, C4J306_MAIZE, K7UH13_MAIZE, PURA-3
Mixed, incl. Purine biosynthesis, and ITP diphosphatase activity: LOC103645947, Aprt1, A0A1D6HVN8, A0A1D6K135, A0A1D6K1Q0, PURA, LOC103644011, A0A1D6NVH1, IDP310, A0A1D6PRL0, A0A1D6Q252, B4FLB2_MAIZE, TIDP3667, Cl30467_1, B4FWF1_MAIZE, Pco148511, C0P766_MAIZE, C0PLU9_MAIZE, C4J306_MAIZE, PURA-3
Mixed, incl. Purine biosynthesis, and Survival protein SurE: LOC103645947, A0A1D6HVN8, A0A1D6K1Q0, PURA, LOC103644011, IDP310, A0A1D6PRL0, A0A1D6Q252, B4FLB2_MAIZE, TIDP3667, B4FWF1_MAIZE, C0P766_MAIZE, PURA-3
GTP phosphohydrolase activity, and GMP biosynthesis: A0A1D6K1Q0, LOC103644011, A0A1D6PRL0, A0A1D6Q252, TIDP3667, B4FWF1_MAIZE, C0P766_MAIZE
Purine biosynthesis: LOC103645947, PURA, IDP310, B4FLB2_MAIZE, PURA-3
Guanylate kinase, and Purine nucleobase salvage: Aprt1, A0A1D6K135, Cl30467_1, Pco148511, C0PLU9_MAIZE
AMP salvage: A0A1D6E5Z5, LOC100283282, A0A1D6IP63, B4FFH8_MAIZE, Pco061446a
Pyrimidine metabolism, and HD domain: LOC103646230, LOC109944053, A0A1D6H6N6, A0A1D6HED2, Cl12258_2b, LOC103632249, A0A1D6IBV3, A0A1D6IJF7, Cl15126_1, LOC100502278, A0A1D6MEM8, A0A1D6PZP4, Pco123975, A0A1X7YIH6, B4FAZ9_MAIZE, B4FEF8_MAIZE, ndpk1, B4FSA1_MAIZE, B6T319_MAIZE, Pco069028, K7U557_MAIZE, K7VAA1_MAIZE, K7W7U8_MAIZE
Pyrimidine metabolism: LOC103646230, A0A1D6HED2, Cl12258_2b, A0A1D6IBV3, Cl15126_1, LOC100502278, Pco123975, B4FAZ9_MAIZE, B4FEF8_MAIZE, ndpk1, B6T319_MAIZE, Pco069028, K7U557_MAIZE, K7VAA1_MAIZE, K7W7U8_MAIZE
UMP-CMP kinase, and Nucleoside diphosphate kinase: Cl12258_2b, A0A1D6IBV3, Cl15126_1, Pco123975, ndpk1, Pco069028
Ribonucleotide reductase, small chain, and ATP-cone domain: LOC100502278, B4FAZ9_MAIZE, B4FEF8_MAIZE, K7VAA1_MAIZE, K7W7U8_MAIZE
HD domain, and Nucleotide metabolism: LOC109944053, A0A1D6IJF7, A0A1D6MEM8, A0A1D6PZP4, B4FSA1_MAIZE
Mixed, incl. Phosphoribosyl transferase domain, and Cytidine deamination: Pco154542(637), Pco087306, LOC100285801, A0A1D6G4I8, LOC103627622, A0A1D6KJU1, Uck1, Cl5001_1(636), A0A1D6N1C9, A0A1D6N1D3, LOC100283606, Gpm9, NRH2, Si618042f05b
Orotate phosphoribosyltransferase, and UDP metabolic process: Pco087306, Uck1, Cl5001_1(636), A0A1D6N1C9, A0A1D6N1D3, Si618042f05b
